# Exiguobacterium antarcticum B7 Eab7

Carbohydrate-active enzymes of this genome, by CAZy family (locus or protein name [GenBank protein]).
Taxonomy ID: 1087448
Lineage: cellular organisms; Bacteria; Bacillati; Bacillota; Bacilli; Caryophanales; Caryophanales incertae sedis; Caryophanales Family XII. Incertae Sedis; Exiguobacterium; Exiguobacterium antarcticum
Glycoside Hydrolases (GH) in 29 proteins; GlycosylTransferases (GT) in 19 proteins; Polysaccharide Lyases (PL) in 1 proteins; Carbohydrate Esterases (CE) in 3 proteins; Carbohydrate-Binding Modules (CBM) in 8 proteins

GH1
  β-glucosidase (BglA;EaBglA;EaBgl1A;Eab7_0297) [AFS69459.1]
  Eab7_1350 [AFS70475.1]
GH3
  Eab7_1254 [AFS70386.1]
  Eab7_1153 [AFS70290.1]
  Eab7_2821 [AFS71901.1]
GH13
  Eab7_0947 [AFS70088.1]
  Eab7_2516 [AFS71606.1]
  Eab7_0249 [AFS69411.1]
  Eab7_0827 (AmyL) [AFS69971.1]
  Eab7_0725 [AFS69871.1]
  Eab7_1592 (MalL) [AFS70703.1]
  Eab7_2380 [AFS71474.1]
GH16
  Eab7_0298 [AFS69460.1]
GH31
  Eab7_1192 [AFS70328.1]
GH32
  Eab7_0680 (SacA) [AFS69827.1]
GH36
  Eab7_0351 (GalA) [AFS69512.1]
GH42
  Eab7_0350 (BgaA) [AFS69511.1]
GH57
  Eab7_0836 [AFS69980.1]
GH65
  Eab7_0727 [AFS69873.1]
GH70
  Eab7_2453 [AFS71545.1]
GH73
  Eab7_2390 [AFS71484.1]
  Eab7_0917 [AFS70060.1]
GH170
  Eab7_1258 [AFS70390.1]
GHnc
  Eab7_1194 [AFS70330.1]
GT2
  Eab7_2143 [AFS71243.1]
  Eab7_0712 [AFS69858.1]
  Eab7_0773 [AFS69918.1]
  Eab7_1987 [AFS71094.1]
  Eab7_2643 (fragment) [AFS71728.1]
GT4
  Eab7_0776 [AFS69921.1]
  Eab7_2408 [AFS71502.1]
  Eab7_0775 [AFS69920.1]
  Eab7_0163 [AFS69326.1]
  Eab7_1633 [AFS70742.1]
  Eab7_2556 [AFS71645.1]
GT5
  Eab7_0644 (GlgA) [AFS69793.1]
GT26
  Eab7_2701 [AFS71786.1]
GT28
  Eab7_1812 (MurG) [AFS70920.1]
GT35
  Eab7_0645 [AFS69794.1]
GT51
  Eab7_0641 [AFS69790.1]
  Eab7_2082 [AFS71185.1]
GT119
  Eab7_1844 (FtsW) [AFS70952.1]
  Eab7_1886 [AFS70994.1]
PL9
  Eab7_1411 (YwoF) [AFS70531.1]
CE4
  Eab7_0486 [AFS69644.1]
CE4+CBM50+CBM50
  Eab7_0470 [AFS69628.1]
CE9
  Eab7_0453 (NagA) [AFS69611.1]
CBM4+CBM4
  Eab7_0300 (fragment) [AFS69461.1]
CBM34+GH13
  Eab7_1553 [AFS70664.1]
  Eab7_0721 [AFS69867.1]
CBM41+CBM41+CBM48+GH13
  Eab7_0785 [AFS69930.1]
CBM48+GH13
  Eab7_2110 [AFS71213.1]
  Eab7_2664 [AFS71749.1]